AGORA2 Streptococcus sp 2 1 36FAA: Squalene and cholesterol synthesis
Organism: Streptococcus sp 2 1 36FAA
5 reactions and 5 genes.

reaction | equation | compartment | EC | gene rule | PMID
HMGCOAS: Hydroxymethylglutaryl CoA synthase | CoA + H+ + Hydroxymethylglutaryl-CoA <-> Acetoacetyl-CoA + Acetyl-CoA + H2O | cytosol | 2.3.3.10 | 469609.3.peg.256 | -
MEVK1c: Mevalonate Kinase (ATP) Cytosol | ATP + (R)-mevalonate -> (R)-5-phosphonatomevalonate(3-) + ADP + H+ | cytosol | - | 469609.3.peg.251 | -
PMEVKc: Phosphomevalonate Kinase, Cytosol | (R)-5-phosphonatomevalonate(3-) + ATP -> (R)-5-Diphosphomevalonate + ADP | cytosol | - | 469609.3.peg.253 | -
DPMVDc: Diphosphomevalonate Decarboxylase, Cytosol | (R)-5-Diphosphomevalonate + ATP -> ADP + CO2 + Isopentenyl diphosphate + phosphate | cytosol | - | 469609.3.peg.252 | -
IPDDI: Isopentenyl-Diphosphate D-Isomerase | Isopentenyl diphosphate <-> Dimethylallyl diphosphate | cytosol | 5.3.3.2 | 469609.3.peg.254 | -